A KEGG organism pathway
Organism: Kingella potus (Prokaryotes > Bacteria > Betaproteobacteria > Kingella)
The steps and any description are KEGG's general ones. This genome's genes are matched to them by orthology.

[Genes]
  ung (LVJ84_00825): uracil-DNA glycosylase [K03648; EC 3.2.2.27]
  mutM (LVJ84_11295): bifunctional DNA-formamidopyrimidine glycosylase/DNA-(apurinic or apyrimidinic site) lyase [K10563; EC 3.2.2.23, 4.2.99.18]
  LVJ84_11450: DNA-3-methyladenine glycosylase I [K01246; EC 3.2.2.20]
  xth (LVJ84_06975): exodeoxyribonuclease III [K01142; EC 3.1.11.2]
  LVJ84_09395: exodeoxyribonuclease III [K01142; EC 3.1.11.2]
  recJ (LVJ84_00300): single-stranded-DNA-specific exonuclease RecJ [K07462; EC 3.1.-.-]

The pathway described above: Base excision repair - Kingella potus
KEGG pathway kpot03410
Class: Genetic Information Processing > Replication and repair
